RNA processing > RNA 3'-end processing > snRNA maturation > DSP snRNA processing complex > component DSP2
Lactuca sativa, MapMan bin assignment (PLAZA 5.0)

Identifier: 16.3.2.1.2
Parent bin: RNA processing > RNA 3'-end processing > snRNA maturation > DSP snRNA processing complex

Genes assigned to this bin (1):
- Lsat_1_v5_gn_5_164660
